Organism: Capsella grandiflora
Source: PlantRegMap
Method: promoter motif matches that lie in conserved elements or pass the FunTFBS conservation filter

Targets with a functional binding site (FunTFBS) (17):
Cagra.15822s0007 Cagra.1777s0028 Cagra.4395s0015 Cagra.6420s0004 Cagra.1383s0061 Cagra.0645s0011 Cagra.0050s0107 Cagra.2407s0002 Cagra.2337s0004 Cagra.2519s0048 Cagra.0050s0067 Cagra.3706s0023 Cagra.3706s0022 Cagra.3356s0040 Cagra.14002s0002 Cagra.2406s0001 Cagra.0568s0109

Targets with a motif in a conserved element (92):
Cagra.10637s0002, Cagra.2515s0047, Cagra.7865s0022, Cagra.0567s0018, Cagra.1968s0067, Cagra.10399s0009, Cagra.1195s0012, Cagra.1642s0081, Cagra.0434s0051, Cagra.2117s0038, Cagra.1891s0028, Cagra.0086s0023, Cagra.3954s0013, Cagra.1036s0058, Cagra.2407s0003, Cagra.2197s0004, Cagra.1744s0008, Cagra.18121s0002, Cagra.2238s0079, Cagra.2350s0106, Cagra.9217s0021, Cagra.15036s0037, Cagra.1968s0012, Cagra.3568s0001, Cagra.10399s0006,
Cagra.0932s0015, Cagra.4326s0004, Cagra.1822s0017, Cagra.3166s0046, Cagra.2489s0003, Cagra.1508s0172, Cagra.0683s0006, Cagra.4686s0012, Cagra.1637s0004, Cagra.0202s0028, Cagra.0993s0122, Cagra.2252s0001, Cagra.0645s0009, Cagra.3432s0012, Cagra.10427s0033, Cagra.2231s0002, Cagra.0562s0053, Cagra.2098s0009, Cagra.0239s0022, Cagra.3025s0005, Cagra.1671s0210, Cagra.1310s0008, Cagra.0605s0018, Cagra.3373s0023, Cagra.1504s0066,
Cagra.4243s0022, Cagra.2238s0028, Cagra.1383s0015, Cagra.1517s0004, Cagra.0686s0071, Cagra.0686s0072, Cagra.4003s0037, Cagra.1961s0009, Cagra.0906s0024, Cagra.2515s0006, Cagra.10637s0003, Cagra.3374s0004, Cagra.0114s0003, Cagra.1517s0003, Cagra.2925s0044, Cagra.0003s0032, Cagra.10427s0025, Cagra.9568s0010, Cagra.1105s0003, Cagra.0056s0012, Cagra.2350s0068, Cagra.0026s0079, Cagra.0605s0038, Cagra.1742s0041, Cagra.0434s0050,
Cagra.1655s0021, Cagra.0612s0051, Cagra.0062s0038, Cagra.2637s0016, Cagra.0448s0048, Cagra.1113s0002, Cagra.10840s0012, Cagra.2968s0011, Cagra.2236s0023, Cagra.0301s0111, Cagra.1517s0045, Cagra.1504s0032, Cagra.11220s0006, Cagra.1961s0010, Cagra.0434s0024, Cagra.1914s0020, Cagra.0062s0034

Regulon: Cagra.1085s0031 targets
